One subsystem of EMBL GEMs Nocardia arizonensis W9405, a genome-scale metabolic model of Nocardia arizonensis W9405: 4 reactions and 4 genes.
The model file names no subsystems; reactions are grouped by the subsystem or pathway that their identifiers have in BiGG, VMH, KEGG or MetaCyc, so a group may be only a fragment of its pathway.

- Reduced FMN + O2 + Taurine → Aminoacetaldehyde + FMN + H+ + H2O + Sulfite in the cytosol. FMNH2 dependent monooxygenase, encoded by WP_054815472.1.
- Aminoacetaldehyde + H2O + NAD+ → Glycine + 2 H+ + NADH in the cytosol. Aminoacetaldehyde oxidation, encoded by WP_054812482.1.
- H2O + Bimane conjugated mycothiol (mtb) → 1D-myo-inositol 2-deoxy-D-glucopyranoside + Acetyl-cystine-bimane in the cytosol. MSHAMID, encoded by WP_082393502.1.
- Acetyl-CoA + Cys-1D-myo-inositol 2-deoxy-D-glucopyranoside → CoA + Mycothiol (reduced) in the cytosol. Mycothiol synthase, encoded by WP_054816678.1.

Genes: WP_054812482.1, WP_054815472.1, WP_082393502.1, WP_054816678.1

Subsystem: Sulfur metabolism